L-histidine degradation into L-glutamate in Rhodovulum euryhalinum

Class: Amino-acid degradation. Proteins placed by automatic annotation (unreviewed entries).

Sub-pathway: N-formimidoyl-L-glutamate from L-histidine
Step 1 of 3: histidine ammonia-lyase (EC 4.3.1.3). Genes: hutH (EV655_11534, A0A4R2KRY5)
  L-histidine = trans-urocanate + NH4(+) [RHEA:21232]
Step 2 of 3: urocanate hydratase (EC 4.2.1.49). Genes: hutU (EV655_11536, A0A4R2KBH7)
  4-imidazolone-5-propanoate = trans-urocanate + H2O [RHEA:13101]
Step 3 of 3: imidazolonepropionase (EC 3.5.2.7). Genes: hutI (EV655_11533, A0A4R2K9J3)
  4-imidazolone-5-propanoate + H2O = N-formimidoyl-L-glutamate [RHEA:23660]
